Organism: Fragaria vesca
Source: MapMan bin assignment (PLAZA 5.0)

Genes assigned to this bin (2):
- FvH4_7g10600
- FvH4_7g22430

MapMan bin: RNA processing > pre-mRNA splicing > U2-type-intron-specific major spliceosome > U2 small nuclear ribonucleoprotein particle (snRNP) > splicing factor 3B complex > component SF3B4
Identifier: 16.2.1.2.4.4
Parent bin: RNA processing > pre-mRNA splicing > U2-type-intron-specific major spliceosome > U2 small nuclear ribonucleoprotein particle (snRNP) > splicing factor 3B complex
